XMP biosynthesis via salvage pathway in Paracoccus aestuarii

Class: Purine metabolism. Proteins placed by automatic annotation (unreviewed entries).

Sub-pathway: XMP from xanthine
Step 1 of 1: xanthine phosphoribosyltransferase (EC 2.4.2.22); hypoxanthine phosphoribosyltransferase (EC 2.4.2.8). Genes: gpt (D3P06_12500, A0A418ZU90)
  XMP + diphosphate = xanthine + 5-phospho-alpha-D-ribose 1-diphosphate [RHEA:10800]
  GMP + diphosphate = guanine + 5-phospho-alpha-D-ribose 1-diphosphate [RHEA:25424]
  IMP + diphosphate = hypoxanthine + 5-phospho-alpha-D-ribose 1-diphosphate [RHEA:17973]
